# ENSOARG00020007956
Organism: Ovis aries

Ligands in cell-cell communication lists:
- EPHA1: listed by ConnectomeDB2025; inferred from the human pair; PMID 22568954
- EPHA10: listed by ConnectomeDB2025; inferred from the human pair; PMID 15777695
- EPHA2: listed by ConnectomeDB2025; inferred from the human pair; PMID 15777695, 22568954
- EPHA3: listed by ConnectomeDB2025; inferred from the human pair; PMID 22568954
- EPHA4: listed by ConnectomeDB2025; inferred from the human pair; PMID 22568954
- EPHA5: listed by ConnectomeDB2025; inferred from the human pair; PMID 22568954
- EPHA6: listed by ConnectomeDB2025; inferred from the human pair; PMID 22568954
- EPHA7: listed by ConnectomeDB2025; inferred from the human pair; PMID 22568954
- EPHA8: listed by ConnectomeDB2025; inferred from the human pair; PMID 22568954
- EPHB1: listed by ConnectomeDB2025; inferred from the human pair; PMID 22568954
- EPHB2: listed by ConnectomeDB2025; inferred from the human pair; PMID 22568954
- EPHB3: listed by ConnectomeDB2025; inferred from the human pair; PMID 22568954
- EPHB4: listed by ConnectomeDB2025; inferred from the human pair; PMID 22568954
- EPHB6: listed by ConnectomeDB2025; inferred from the human pair; PMID 22568954